Pathway: One carbon pool by folate - Lacinutrix venerupis
KEGG pathway lvn00670
Organism: Lacinutrix venerupis (Prokaryotes > Bacteria > Bacteroidota > Lacinutrix)
Projected from a reference pathway through KEGG orthologs, so not all of it need apply to this organism.
Class: Metabolism > Metabolism of cofactors and vitamins

C1-unit interconversion, prokaryotes (module M00140, partly present):
Step 1: Tetrahydrofolate <=> 5,10-Methylenetetrahydrofolate. 5,10-Methylenetetrahydrofolate + Glycine + H2O <=> Tetrahydrofolate + L-Serine (R00945, EC 2.1.2.1). Catalysed by glycine hydroxymethyltransferase: glyA (BWR22_06820).
Step 2: 5,10-Methylenetetrahydrofolate <=> 5,10-Methenyltetrahydrofolate. 5,10-Methylenetetrahydrofolate + NADP+ <=> 5,10-Methenyltetrahydrofolate + NADPH (R01220, EC 1.5.1.5). Catalysed by methylenetetrahydrofolate dehydrogenase (NADP+) / methenyltetrahydrofolate cyclohydrolase: BWR22_04055.
Step 3: 5,10-Methenyltetrahydrofolate <=> 10-Formyltetrahydrofolate. 5,10-Methenyltetrahydrofolate + H2O <=> 10-Formyltetrahydrofolate + H+ (R01655, EC 3.5.4.9). Catalysed by methylenetetrahydrofolate dehydrogenase (NADP+) / methenyltetrahydrofolate cyclohydrolase: BWR22_04055.
Step 4: 10-Formyltetrahydrofolate <=> Tetrahydrofolate. Reaction R00943. No gene is listed for this step.

Further reactions:
- 5-Methyltetrahydrofolate <=> Tetrahydrofolate. 5-Methyltetrahydrofolate + L-Homocysteine <=> Tetrahydrofolate + L-Methionine (R00946, EC 2.1.1.13). Catalysed by 5-methyltetrahydrofolate--homocysteine methyltransferase: BWR22_12580, BWR22_12585.
- Tetrahydrofolate <=> 5,10-Methylenetetrahydrofolate. [Protein]-S8-aminomethyldihydrolipoyllysine + Tetrahydrofolate <=> Dihydrolipoylprotein + 5,10-Methylenetetrahydrofolate + Ammonia (R04125, EC 2.1.2.10). Catalysed by glycine cleavage system T protein (aminomethyltransferase): BWR22_06650.
- 5,10-Methylenetetrahydrofolate <=> Dihydrofolate. dUMP + 5,10-Methylenetetrahydrofolate <=> Dihydrofolate + dTMP (R02101, EC 2.1.1.45). Catalysed by thymidylate synthase: BWR22_13020.
- Dihydrofolate <=> Tetrahydrofolate. Tetrahydrofolate + NAD+ <=> Dihydrofolate + NADH + H+ (R00936, EC 1.5.1.3). Catalysed by dihydrofolate reductase: BWR22_13030.
- Dihydrofolate <=> Tetrahydrofolate. Tetrahydrofolate + NADP+ <=> Dihydrofolate + NADPH + H+ (R00939, EC 1.5.1.3). Catalysed by dihydrofolate reductase: BWR22_13030.
- 5,10-Methylenetetrahydrofolate => 5-Methyltetrahydrofolate. 5-Methyltetrahydrofolate + NAD+ <=> 5,10-Methylenetetrahydrofolate + NADH + H+ (R07168, EC 1.5.1.54). Catalysed by methylenetetrahydrofolate reductase (NADH): BWR22_12575.
- 5,10-Methenyltetrahydrofolate => Folinic acid. Folinic acid <=> 5,10-Methenyltetrahydrofolate + H2O (R02300, EC 2.1.2.10). Catalysed by glycine cleavage system T protein (aminomethyltransferase): BWR22_06650.
- Folinic acid => 5,10-Methenyltetrahydrofolate. ATP + Folinic acid + H+ <=> ADP + Orthophosphate + 5,10-Methenyltetrahydrofolate (R02301, EC 6.3.3.2). Catalysed by 5-formyltetrahydrofolate cyclo-ligase: BWR22_01870.
- 5,10-Methenyltetrahydrofolate => Tetrahydrofolate. 5'-Phosphoribosylglycinamide + 5,10-Methenyltetrahydrofolate + H2O <=> 5'-Phosphoribosyl-N-formylglycinamide + Tetrahydrofolate (R04326, EC 2.1.2.2). Catalysed by phosphoribosylglycinamide formyltransferase 1: BWR22_00470.
- 10-Formyltetrahydrofolate => Tetrahydrofolate. 10-Formyltetrahydrofolate + H2O <=> Formate + Tetrahydrofolate (R00944, EC 3.5.1.10). Catalysed by formyltetrahydrofolate deformylase: BWR22_04785.
- 10-Formyltetrahydrofolate => Tetrahydrofolate. L-Methionyl-tRNA + 10-Formyltetrahydrofolate <=> Tetrahydrofolate + N-Formylmethionyl-tRNA (R03940, EC 2.1.2.9). Catalysed by methionyl-tRNA formyltransferase: BWR22_09475.
- 10-Formyltetrahydrofolate <=> Tetrahydrofolate. 10-Formyltetrahydrofolate + 5'-Phosphoribosylglycinamide <=> Tetrahydrofolate + 5'-Phosphoribosyl-N-formylglycinamide (R04325, EC 2.1.2.2). Catalysed by phosphoribosylglycinamide formyltransferase 1: BWR22_00470.
- 10-Formyltetrahydrofolate <=> Tetrahydrofolate. 10-Formyltetrahydrofolate + 1-(5'-Phosphoribosyl)-5-amino-4-imidazolecarboxamide <=> Tetrahydrofolate + 1-(5'-Phosphoribosyl)-5-formamido-4-imidazolecarboxamide (R04560, EC 2.1.2.3). Catalysed by phosphoribosylaminoimidazolecarboxamide formyltransferase / IMP cyclohydrolase: BWR22_12805.
- Folate => Tetrahydrofolate. Tetrahydrofolate + 2 NAD+ <=> Folate + 2 NADH + 2 H+ (R00937, EC 1.5.1.3). Catalysed by dihydrofolate reductase: BWR22_13030.
- Folate => Tetrahydrofolate. Tetrahydrofolate + 2 NADP+ <=> Folate + 2 NADPH + 2 H+ (R00940, EC 1.5.1.3). Catalysed by dihydrofolate reductase: BWR22_13030.
- Folate <=> Dihydrofolate. Dihydrofolate + NAD+ <=> Folate + NADH + H+ (R02235, EC 1.5.1.3). Catalysed by dihydrofolate reductase: BWR22_13030.
- Folate <=> Dihydrofolate. Dihydrofolate + NADP+ <=> Folate + NADPH + H+ (R02236, EC 1.5.1.3). Catalysed by dihydrofolate reductase: BWR22_13030.

Modules complete in this genome:
- Cysteine biosynthesis, homocysteine + serine => cysteine (M00338)
- Glycine cleavage system (M00621)
